Organism: Caenorhabditis elegans
Copies in the complex: 4

Reactions catalysed:
Nicotinamide riboside + Phosphate => Nicotinamide ribotide + Water
Nicotinic acid mononucleotide + Water => Nicotinate D-ribonucleoside + Phosphate
Cytidine monophosphate + Water => Cytidine + Phosphoric acid
Uridine 5'-monophosphate + Water => Uridine + Phosphate
dCMP + Water => Deoxycytidine + Phosphate
5-Thymidylic acid + Water => Thymidine + Phosphate

Enzyme or complex: Cytosolic purine 5'-nucleotidase (Uncharacterized protein, CELE_Y71H10B.1, UniProt Q95X21)